# Photosynthesis > photophosphorylation > photosystem I > LHC-I complex > component LHCa3

Organism: Zostera marina
Source: MapMan bin assignment (PLAZA 5.0)

Genes assigned to this bin (1):
- Zosma01g28630

Identifier: 1.1.4.1.3
Parent bin: Photosynthesis > photophosphorylation > photosystem I > LHC-I complex
